Organism: Beta vulgaris
Source: MapMan bin assignment (PLAZA 5.0)

Genes assigned to this bin (1):
- EL10Ac8g20526

MapMan bin: Coenzyme metabolism > FMN/FAD biosynthesis > riboflavin kinase
Identifier: 7.10.9
Parent bin: Coenzyme metabolism > FMN/FAD biosynthesis
